Pathway: Phenylalanine, tyrosine and tryptophan biosynthesis - Candidatus Uabimicrobium helgolandensis
KEGG pathway uhl00400
Organism: Candidatus Uabimicrobium helgolandensis (Prokaryotes > Bacteria > Planctomycetota > Uabimicrobium)
Genes are placed on KEGG's reference pathway by orthology. The organism may not use every step.
Class: Metabolism > Amino acid metabolism

Tryptophan biosynthesis, chorismate => tryptophan (module M00023, complete in this genome)
Step 1: Chorismate => Anthranilate. Chorismate + Ammonia <=> Anthranilate + Pyruvate + H2O (R00985, EC 4.1.3.27). Catalysed by anthranilate synthase component I: UABHE_001459; anthranilate synthase component II: UABHE_001460. Alternatively: Chorismate + L-Glutamine <=> Anthranilate + Pyruvate + L-Glutamate (R00986, EC 4.1.3.27). Catalysed by anthranilate synthase component I: UABHE_001459; anthranilate synthase component II: UABHE_001460.
Step 2: Anthranilate <=> N-(5-Phospho-D-ribosyl)anthranilate. N-(5-Phospho-D-ribosyl)anthranilate + Diphosphate <=> Anthranilate + 5-Phospho-alpha-D-ribose 1-diphosphate (R01073, EC 2.4.2.18). Catalysed by anthranilate phosphoribosyltransferase: trpD (UABHE_001461).
Step 3: N-(5-Phospho-D-ribosyl)anthranilate <=> 1-(2-Carboxyphenylamino)-1-deoxy-D-ribulose 5-phosphate (R03509, EC 5.3.1.24). Catalysed by phosphoribosylanthranilate isomerase: UABHE_001463.
Step 4: 1-(2-Carboxyphenylamino)-1-deoxy-D-ribulose 5-phosphate <=> Indoleglycerol phosphate. 1-(2-Carboxyphenylamino)-1-deoxy-D-ribulose 5-phosphate <=> Indoleglycerol phosphate + CO2 + H2O (R03508, EC 4.1.1.48). Catalysed by indole-3-glycerol phosphate synthase: trpC (UABHE_001462).
Step 5: Indoleglycerol phosphate <=> L-Tryptophan. L-Serine + Indoleglycerol phosphate <=> L-Tryptophan + D-Glyceraldehyde 3-phosphate + H2O (R02722, EC 4.2.1.20). Catalysed by tryptophan synthase alpha chain: trpA (UABHE_001465); tryptophan synthase beta chain: trpB (UABHE_001464).

Shikimate pathway, phosphoenolpyruvate + erythrose-4P => chorismate (module M00022, partly present)
Step 1: Phosphoenolpyruvate + D-Erythrose 4-phosphate => 2-Dehydro-3-deoxy-D-arabino-heptonate 7-phosphate. Phosphoenolpyruvate + D-Erythrose 4-phosphate + H2O <=> 2-Dehydro-3-deoxy-D-arabino-heptonate 7-phosphate + Orthophosphate (R01826, EC 2.5.1.54). Catalysed by 3-deoxy-7-phosphoheptulonate synthase: UABHE_001466, aroF (UABHE_005400).
Step 2: 2-Dehydro-3-deoxy-D-arabino-heptonate 7-phosphate => 3-Dehydroquinate. 2-Dehydro-3-deoxy-D-arabino-heptonate 7-phosphate <=> 3-Dehydroquinate + Orthophosphate (R03083, EC 4.2.3.4). Catalysed by 3-dehydroquinate synthase: UABHE_001038, aroB (UABHE_005121).
Step 3: 3-Dehydroquinate <=> 3-Dehydroshikimate. 3-Dehydroquinate <=> 3-Dehydroshikimate + H2O (R03084, EC 4.2.1.10). Catalysed by 3-dehydroquinate dehydratase II: aroQ (UABHE_005120).
Step 4: 3-Dehydroshikimate <=> Shikimate. Reaction R02413. No gene is listed for this step.
Step 5: Shikimate => Shikimate 3-phosphate. ATP + Shikimate <=> ADP + Shikimate 3-phosphate (R02412, EC 2.7.1.71). Catalysed by shikimate kinase: UABHE_003100.
Step 6: Shikimate 3-phosphate <=> 5-O-(1-Carboxyvinyl)-3-phosphoshikimate. Phosphoenolpyruvate + Shikimate 3-phosphate <=> Orthophosphate + 5-O-(1-Carboxyvinyl)-3-phosphoshikimate (R03460, EC 2.5.1.19). Catalysed by 3-phosphoshikimate 1-carboxyvinyltransferase: aroA (UABHE_005598).
Step 7: 5-O-(1-Carboxyvinyl)-3-phosphoshikimate => Chorismate. 5-O-(1-Carboxyvinyl)-3-phosphoshikimate <=> Chorismate + Orthophosphate (R01714, EC 4.2.3.5). Catalysed by chorismate synthase: aroC (UABHE_006689).

Phenylalanine biosynthesis, chorismate => phenylpyruvate => phenylalanine (module M00024, partly present)
Step 1: Chorismate <=> Prephenate (R01715, EC 5.4.99.5). Catalysed by chorismate mutase: UABHE_005457.
Step 2: Prephenate => Phenylpyruvate. Prephenate <=> Phenylpyruvate + H2O + CO2 (R01373, EC 4.2.1.51, 4.2.1.91). Catalysed by cyclohexadienyl dehydratase: UABHE_006547.
Step 3: Phenylpyruvate <=> L-Phenylalanine. L-Phenylalanine + 2-Oxoglutarate <=> Phenylpyruvate + L-Glutamate (R00694, EC 2.6.1.1, 2.6.1.9). Catalysed by aspartate aminotransferase: UABHE_000195, UABHE_001519, UABHE_002055; histidinol-phosphate aminotransferase: hisC (UABHE_004962).

Further reactions
* 3-(4-Hydroxyphenyl)pyruvate <=> L-Tyrosine. L-Tyrosine + 2-Oxoglutarate <=> 3-(4-Hydroxyphenyl)pyruvate + L-Glutamate (R00734, EC 2.6.1.1, 2.6.1.9). Catalysed by aspartate aminotransferase: UABHE_000195, UABHE_001519, UABHE_002055; histidinol-phosphate aminotransferase: hisC.
* L-Arogenate => L-Phenylalanine. L-Arogenate <=> L-Phenylalanine + H2O + CO2 (R00691, EC 4.2.1.51, 4.2.1.91). Catalysed by cyclohexadienyl dehydratase: UABHE_006547.
* Indoleglycerol phosphate <=> Indole. Indoleglycerol phosphate <=> Indole + D-Glyceraldehyde 3-phosphate (R02340, EC 4.2.1.20). Catalysed by tryptophan synthase alpha chain: trpA; tryptophan synthase beta chain: trpB.
* Indole => L-Tryptophan. L-Serine + Indole <=> L-Tryptophan + H2O (R00674, EC 4.2.1.20). Catalysed by tryptophan synthase alpha chain: trpA; tryptophan synthase beta chain: trpB.

Modules complete in this genome
* Tryptophan biosynthesis, chorismate => tryptophan (M00023)
